# Naxos disease

Organism: Mus musculus
Source: Rat Genome Database disease ontology annotations
Evidence codes: ISO sequence orthology

A nonepidermolytic palmoplantar keratoderma that is characterized by palmoplantar keratoderma, woolly hair and arrhythmogenic right ventricular cardiomyopathy and that has material basis in homozygous mutation in the plakoglobin gene on chromosome 17q21.

Genes annotated directly (1):
- Jup (junction plakoglobin): ISO from CTD; ISO from OMIM; ISO from ClinVar PMID:10902626

Further genes annotated to more specific terms (2):
- Snrnp48 (small nuclear ribonucleoprotein 48 (U11/U12))
- Dsp (desmoplakin)

Identifier: DOID:0080551
Synonyms: arrhythmogenic right ventricular cardiomyopathy with skin, hair, and nail abnormalities; keratosis palmoplantaris with arrhythmogenic cardiomyopathy; Mal de Naxos; NXD; palmoplantar keratoderma with arrhythmogenic right ventricular cardiomyopathy and woolly hair; woolly hair, palmoplantar keratoderma, and cardiac abnormalities
Parent terms: is a nonepidermolytic palmoplantar keratoderma; is a arrhythmogenic right ventricular cardiomyopathy; is a hair disease
Child terms with annotated genes: Carvajal syndrome (2)
